A KEGG organism pathway
Organism: Idiomarina abyssalis (Prokaryotes > Bacteria > other Gammaproteobacteria > Idiomarina)
The steps and any description are KEGG's general ones. This genome's genes are matched to them by orthology.
Only part of this genome's gene assignments is listed here.

Interactions and regulation (reference wiring, genes placed by orthology)
- Orthophosphate is linked to phoR (relation type not given).
- phoR activates phoB by phosphorylation.
- phoB induces expression of K5X84_09560 [ALP].
- Nitrate/Nitrite is linked to K5X84_00775 [narX] (relation type not given).
- K5X84_00775 [narX] activates narL by phosphorylation.
- narL induces expression of K5X84_00780 [narG], narH and narI.
- Potassium cation is linked to envZ (relation type not given).
- envZ activates ompR by phosphorylation.
- L-Noradrenaline/L-Adrenaline activates K5X84_04755 [qseC].
- glnD activates glnB.
- glnB activates glnL.
- glnL activates ntrC by phosphorylation.
- ntrC induces expression of glnA.
- Nitrogen is linked to glnL (relation type not given).
- L-Noradrenaline/L-Adrenaline is linked to K5X84_04755 [qseC] (relation type not given).
- The complex of K5X84_03550 [cheA] + K5X84_00160 [aer] activates K5X84_03555 [cheB] by phosphorylation.
- K5X84_03555 [cheB] inhibits K5X84_00160 [aer] by demethylation.
- K5X84_03330 [cheR] activates K5X84_00160 [aer] by methylation.

Genes
- K5X84_02740: NAD-dependent malic enzyme [K00027; EC 1.1.1.38]
- K5X84_00780: nitrate reductase subunit alpha [K00370; EC 1.7.5.1, 1.7.99.-]
- narH (K5X84_00785): nitrate reductase subunit beta [K00371; EC 1.7.5.1, 1.7.99.-]
- narI (K5X84_00795): respiratory nitrate reductase subunit gamma [K00374; EC 1.7.5.1, 1.7.99.-]
- ccoN (K5X84_06225): cytochrome-c oxidase, cbb3-type subunit I [K00404; EC 7.1.1.9]
- ccoO (K5X84_06220): cytochrome c oxidase cbb3-type subunit II [K00405]
- ccoP (K5X84_06210): cytochrome c oxidase cbb3-type subunit III [K00406]
- petA (K5X84_01930): ubiquinol-cytochrome c reductase iron-sulfur subunit [K00411; EC 7.1.1.8]
- K5X84_00205: cytochrome ubiquinol oxidase subunit I [K00425; EC 7.1.1.7]
- cydB (K5X84_00210): cytochrome d ubiquinol oxidase subunit II [K00426; EC 7.1.1.7]
- K5X84_03330: protein-glutamate O-methyltransferase CheR [K00575; EC 2.1.1.80]
- K5X84_07545: acetyl-CoA C-acyltransferase [K00626; EC 2.3.1.9]
- glnD (K5X84_07410): [protein-PII] uridylyltransferase [K00990; EC 2.7.7.59]
- K5X84_09560: alkaline phosphatase [K01077; EC 3.1.3.1]
- K5X84_08410: alkaline phosphatase family protein [K01113; EC 3.1.3.1]
- K5X84_09370: phosphodiesterase [K01113; EC 3.1.3.1]
- glsA (K5X84_01620): glutaminase A [K01425; EC 3.5.1.2]
- glnA (K5X84_11595): glutamate--ammonia ligase [K01915; EC 6.3.1.2]
- K5X84_01180: COX15/CtaA family protein [K02259; EC 1.17.99.9]
- dnaA (K5X84_00005): chromosomal replication initiator protein DnaA [K02313]
- flgM (K5X84_03315): negative regulator of flagellin synthesis FlgM [K02398]
- pomA (K5X84_10045): chemotaxis protein MotA [K02556]
- K5X84_03550: chemotaxis protein CheA [K03407; EC 2.7.13.3]
- K5X84_03555: chemotaxis response regulator protein-glutamate methylesterase [K03412; EC 3.1.1.61, 3.5.1.44]
- csrA (K5X84_08120): carbon storage regulator [K03563]
- K5X84_00160: methyl-accepting chemotaxis protein [K03776]
- glnB (K5X84_03080): nitrogen regulatory protein P-II 1 [K04751]
- phoR (K5X84_09920): phosphate regulon sensor histidine kinase PhoR [K07636; EC 2.7.13.3]
- envZ (K5X84_01440): two-component system sensor histidine kinase EnvZ [K07638; EC 2.7.13.3]
- K5X84_11575: HAMP domain-containing histidine kinase [K07640; EC 2.7.13.3]
- K5X84_04755: GHKL domain-containing protein [K07645; EC 2.7.13.3]
- phoB (K5X84_09925): two-component system, OmpR family, phosphate regulon response regulator PhoB [K07657]
- ompR (K5X84_01435): two-component system, OmpR family, phosphate regulon response regulator OmpR [K07659]
- K5X84_00775: type IV pili methyl-accepting chemotaxis transducer N-terminal domain-containing protein [K07673; EC 2.7.13.3]
- narL (K5X84_00765): two-component system, NarL family, nitrate/nitrite response regulator NarL [K07684]
- glnL (K5X84_11590): nitrogen regulation protein NR(II) [K07708; EC 2.7.13.3]
- ntrC (K5X84_11585): two-component system, NtrC family, nitrogen regulation response regulator GlnG [K07712]
- arcA (K5X84_02315): two-component system, OmpR family, aerobic respiration control protein ArcA [K07773]
- K5X84_02265: ATP-binding cassette domain-containing protein [K09697; EC 7.2.2.4]
- K5X84_02990: PAS domain-containing sensor histidine kinase [K10942; EC 2.7.13.3]
- tolC (K5X84_09295): outer membrane protein [K12340]
- K5X84_00635: sensor histidine kinase [K15011; EC 2.7.13.3]

Name of this pathway: Two-component system - Idiomarina abyssalis
KEGG pathway iab02020
Class: Environmental Information Processing > Signal transduction

Two-component signal transduction systems enable bacteria to sense, respond, and adapt to changes in their environment or in their intracellular state. Each two-component system consists of a sensor protein-histidine kinase (HK) and a response regulator (RR). In the prototypical two-component pathway, the sensor HK phosphorylates its own conserved His residue in response to a signal(s) in the environment. Subsequently, the phosphoryl group of HK is transferred onto a specific Asp residue on the RR. The activated RR can then effect changes in cellular physiology, often by regulating gene expression. Two-component pathways thus often enable cells to sense and respond to stimuli by inducing changes in transcription.
